Drain reactions (Biosynthetic precursors) in Aspergillus oryzae
Subsystem of pAo_NRRL_2217 (panAsp-GEM), a genome-scale metabolic model of Aspergillus oryzae. It holds 5 reactions.

Boundary reactions, cytoplasm, leaves the system: pyruvate; 2-oxoglutarate; oxaloacetate.
Boundary reactions, mitochondrion, leaves the system: 2-oxoglutarate; oxaloacetate.